Phosphatidylinositol phosphate biosynthesis in Dipodomys ordii

Class: Phospholipid metabolism. Proteins placed by automatic annotation (unreviewed entries).

Member: phosphatidylinositol-4,5-bisphosphate 3-kinase (EC 2.7.1.153). Genes: Pik3cg (A0A1S3GQG9)
  a 1,2-diacyl-sn-glycero-3-phospho-(1D-myo-inositol-4,5-bisphosphate) + ATP = a 1,2-diacyl-sn-glycero-3-phospho-(1D-myo-inositol-3,4,5-trisphosphate) + ADP + H(+) [RHEA:21292]
Member: phosphatidylinositol-4,5-bisphosphate 3-kinase (EC 2.7.1.153); phosphatidylinositol 3-kinase (EC 2.7.1.137). Genes: Pik3cd (A0A1S3GKR9), LOC106000559 (A0A1S3GQW0)
  a 1,2-diacyl-sn-glycero-3-phospho-(1D-myo-inositol-4,5-bisphosphate) + ATP = a 1,2-diacyl-sn-glycero-3-phospho-(1D-myo-inositol-3,4,5-trisphosphate) + ADP + H(+) [RHEA:21292]
  a 1,2-diacyl-sn-glycero-3-phospho-(1D-myo-inositol) + ATP = a 1,2-diacyl-sn-glycero-3-phospho-(1D-myo-inositol-3-phosphate) + ADP + H(+) [RHEA:12709]
  1-octadecanoyl-2-(5Z,8Z,11Z,14Z)-eicosatetraenoyl-sn-glycero-3-phospho-1D-myo-inositol 4,5-bisphosphate + ATP = 1-octadecanoyl-2-(5Z,8Z,11Z,14Z-eicosatetraenoyl)-sn-glycero-3-phospho-(1D-myo-inositol 3,4,5-triphosphate) + ADP + H(+) [RHEA:43396]
Member: phosphatidylinositol-4,5-bisphosphate 3-kinase (EC 2.7.1.153); non-specific serine/threonine protein kinase (EC 2.7.11.1); phosphatidylinositol 3-kinase (EC 2.7.1.137); phosphatidylinositol-4-phosphate 3-kinase (EC 2.7.1.154). Genes: Pik3cg (A0A1S3GN09)
  a 1,2-diacyl-sn-glycero-3-phospho-(1D-myo-inositol-4,5-bisphosphate) + ATP = a 1,2-diacyl-sn-glycero-3-phospho-(1D-myo-inositol-3,4,5-trisphosphate) + ADP + H(+) [RHEA:21292]
  L-seryl-[protein] + ATP = O-phospho-L-seryl-[protein] + ADP + H(+) [RHEA:17989]
  a 1,2-diacyl-sn-glycero-3-phospho-(1D-myo-inositol) + ATP = a 1,2-diacyl-sn-glycero-3-phospho-(1D-myo-inositol-3-phosphate) + ADP + H(+) [RHEA:12709]
  a 1,2-diacyl-sn-glycero-3-phospho-(1D-myo-inositol 4-phosphate) + ATP = a 1,2-diacyl-sn-glycero-3-phospho-(1D-myo-inositol-3,4-bisphosphate) + ADP + H(+) [RHEA:18373]
Member: phosphatidylinositol-4,5-bisphosphate 3-kinase (EC 2.7.1.153); non-specific serine/threonine protein kinase (EC 2.7.11.1); phosphatidylinositol 3-kinase (EC 2.7.1.137). Genes: Pik3ca (A0A1S3GVM2)
  a 1,2-diacyl-sn-glycero-3-phospho-(1D-myo-inositol-4,5-bisphosphate) + ATP = a 1,2-diacyl-sn-glycero-3-phospho-(1D-myo-inositol-3,4,5-trisphosphate) + ADP + H(+) [RHEA:21292]
  L-seryl-[protein] + ATP = O-phospho-L-seryl-[protein] + ADP + H(+) [RHEA:17989]
  a 1,2-diacyl-sn-glycero-3-phospho-(1D-myo-inositol) + ATP = a 1,2-diacyl-sn-glycero-3-phospho-(1D-myo-inositol-3-phosphate) + ADP + H(+) [RHEA:12709]
  1-octadecanoyl-2-(5Z,8Z,11Z,14Z)-eicosatetraenoyl-sn-glycero-3-phospho-1D-myo-inositol 4,5-bisphosphate + ATP = 1-octadecanoyl-2-(5Z,8Z,11Z,14Z-eicosatetraenoyl)-sn-glycero-3-phospho-(1D-myo-inositol 3,4,5-triphosphate) + ADP + H(+) [RHEA:43396]
  1,2-dioctanoyl-sn-glycero-3-phospho-(1D-myo-inositol-4,5-bisphosphate) + ATP = 1,2-dioctanoyl-sn-glycero-3-phospho-(1D-myo-inositol-3,4,5-trisphosphate) + ADP + H(+) [RHEA:55632]
Member: phosphatidylinositol-4,5-bisphosphate 3-kinase (EC 2.7.1.153); non-specific serine/threonine protein kinase (EC 2.7.11.1). Genes: Pik3cb (A0A1S3GPF2)
  a 1,2-diacyl-sn-glycero-3-phospho-(1D-myo-inositol-4,5-bisphosphate) + ATP = a 1,2-diacyl-sn-glycero-3-phospho-(1D-myo-inositol-3,4,5-trisphosphate) + ADP + H(+) [RHEA:21292]
  L-seryl-[protein] + ATP = O-phospho-L-seryl-[protein] + ADP + H(+) [RHEA:17989]
  1-octadecanoyl-2-(5Z,8Z,11Z,14Z)-eicosatetraenoyl-sn-glycero-3-phospho-1D-myo-inositol 4,5-bisphosphate + ATP = 1-octadecanoyl-2-(5Z,8Z,11Z,14Z-eicosatetraenoyl)-sn-glycero-3-phospho-(1D-myo-inositol 3,4,5-triphosphate) + ADP + H(+) [RHEA:43396]
Member: phosphatidylinositol-4,5-bisphosphate 3-kinase (EC 2.7.1.153); non-specific serine/threonine protein kinase (EC 2.7.11.1); phosphatidylinositol 3-kinase (EC 2.7.1.137). Genes: Pik3ca (A0A1S3GSZ3)
  a 1,2-diacyl-sn-glycero-3-phospho-(1D-myo-inositol-4,5-bisphosphate) + ATP = a 1,2-diacyl-sn-glycero-3-phospho-(1D-myo-inositol-3,4,5-trisphosphate) + ADP + H(+) [RHEA:21292]
  L-seryl-[protein] + ATP = O-phospho-L-seryl-[protein] + ADP + H(+) [RHEA:17989]
  1-octadecanoyl-2-(5Z,8Z,11Z,14Z)-eicosatetraenoyl-sn-glycero-3-phospho-1D-myo-inositol 4,5-bisphosphate + ATP = 1-octadecanoyl-2-(5Z,8Z,11Z,14Z-eicosatetraenoyl)-sn-glycero-3-phospho-(1D-myo-inositol 3,4,5-triphosphate) + ADP + H(+) [RHEA:43396]
  a 1,2-diacyl-sn-glycero-3-phospho-(1D-myo-inositol) + ATP = a 1,2-diacyl-sn-glycero-3-phospho-(1D-myo-inositol-3-phosphate) + ADP + H(+) [RHEA:12709]
  1,2-dioctanoyl-sn-glycero-3-phospho-(1D-myo-inositol-4,5-bisphosphate) + ATP = 1,2-dioctanoyl-sn-glycero-3-phospho-(1D-myo-inositol-3,4,5-trisphosphate) + ADP + H(+) [RHEA:55632]
Member: phosphatidylinositol-4,5-bisphosphate 3-kinase (EC 2.7.1.153); phosphatidylinositol 3-kinase (EC 2.7.1.137). Genes: Pik3cd (A0A1S3GL83), LOC106000559 (A0A1S3GSN4)
  a 1,2-diacyl-sn-glycero-3-phospho-(1D-myo-inositol-4,5-bisphosphate) + ATP = a 1,2-diacyl-sn-glycero-3-phospho-(1D-myo-inositol-3,4,5-trisphosphate) + ADP + H(+) [RHEA:21292]
  1-octadecanoyl-2-(5Z,8Z,11Z,14Z)-eicosatetraenoyl-sn-glycero-3-phospho-1D-myo-inositol 4,5-bisphosphate + ATP = 1-octadecanoyl-2-(5Z,8Z,11Z,14Z-eicosatetraenoyl)-sn-glycero-3-phospho-(1D-myo-inositol 3,4,5-triphosphate) + ADP + H(+) [RHEA:43396]
  a 1,2-diacyl-sn-glycero-3-phospho-(1D-myo-inositol) + ATP = a 1,2-diacyl-sn-glycero-3-phospho-(1D-myo-inositol-3-phosphate) + ADP + H(+) [RHEA:12709]
